Valine, leucine and isoleucine biosynthesis - Halomonas cupida
KEGG pathway hck00290
Organism: Halomonas cupida (Prokaryotes > Bacteria > other Gammaproteobacteria > Halomonas)
Derived from the reference map by orthology, which does not show that the pathway is active here.
Class: Metabolism > Amino acid metabolism

[Valine/isoleucine biosynthesis, pyruvate => valine / 2-oxobutanoate => isoleucine (module M00019, complete in this genome)]
1) Pyruvate => (S)-2-Acetolactate. (S)-2-Acetolactate + CO2 <=> 2 Pyruvate (R00226, EC 2.2.1.6). Catalysed by acetolactate synthase I/II/III large subunit: MRB56_02140, MRB56_02715, MRB56_10410, MRB56_19985, MRB56_23025, MRB56_23475; acetolactate synthase I/III small subunit: ilvN (MRB56_02720).
2) (S)-2-Acetolactate <=> 3-Hydroxy-3-methyl-2-oxobutanoic acid (R05071, EC 1.1.1.86). Catalysed by ketol-acid reductoisomerase: ilvC (MRB56_02730).
3) 3-Hydroxy-3-methyl-2-oxobutanoic acid <=> (R)-2,3-Dihydroxy-3-methylbutanoate. (R)-2,3-Dihydroxy-3-methylbutanoate + NADP+ <=> 3-Hydroxy-3-methyl-2-oxobutanoic acid + NADPH + H+ (R04440, EC 1.1.1.86). Catalysed by ketol-acid reductoisomerase: ilvC.
Alternative to steps 2-3: (S)-2-Acetolactate => (R)-2,3-Dihydroxy-3-methylbutanoate. (R)-2,3-Dihydroxy-3-methylbutanoate + NADP+ <=> (S)-2-Acetolactate + NADPH + H+ (R04439, EC 1.1.1.86). Catalysed by ketol-acid reductoisomerase: ilvC.
4) (R)-2,3-Dihydroxy-3-methylbutanoate => 3-Methyl-2-oxobutanoic acid. (R)-2,3-Dihydroxy-3-methylbutanoate <=> 3-Methyl-2-oxobutanoic acid + H2O (R04441, EC 4.2.1.9). Catalysed by dihydroxy-acid dehydratase: ilvD (MRB56_18065).
5) 3-Methyl-2-oxobutanoic acid => L-Valine. L-Valine + 2-Oxoglutarate <=> 3-Methyl-2-oxobutanoic acid + L-Glutamate (R01214, EC 2.6.1.42). Catalysed by branched-chain amino acid aminotransferase: MRB56_19630.
6) New starting compound: 2-Oxobutanoate => (S)-2-Aceto-2-hydroxybutanoate. Pyruvate + 2-Oxobutanoate <=> (S)-2-Aceto-2-hydroxybutanoate + CO2 (R08648, EC 2.2.1.6). Catalysed by acetolactate synthase I/II/III large subunit: MRB56_02140, MRB56_02715, MRB56_10410, MRB56_19985, MRB56_23025, MRB56_23475; acetolactate synthase I/III small subunit: ilvN.
7) (S)-2-Aceto-2-hydroxybutanoate <=> (R)-3-Hydroxy-3-methyl-2-oxopentanoate (R05069, EC 1.1.1.86). Catalysed by ketol-acid reductoisomerase: ilvC.
8) (R)-3-Hydroxy-3-methyl-2-oxopentanoate <=> (R)-2,3-Dihydroxy-3-methylpentanoate. (R)-2,3-Dihydroxy-3-methylpentanoate + NADP+ <=> (R)-3-Hydroxy-3-methyl-2-oxopentanoate + NADPH + H+ (R05068, EC 1.1.1.86). Catalysed by ketol-acid reductoisomerase: ilvC.
9) (R)-2,3-Dihydroxy-3-methylpentanoate => (S)-3-Methyl-2-oxopentanoic acid. (R)-2,3-Dihydroxy-3-methylpentanoate <=> (S)-3-Methyl-2-oxopentanoic acid + H2O (R05070, EC 4.2.1.9). Catalysed by dihydroxy-acid dehydratase: ilvD.
10) (S)-3-Methyl-2-oxopentanoic acid => L-Isoleucine. L-Isoleucine + 2-Oxoglutarate <=> (S)-3-Methyl-2-oxopentanoic acid + L-Glutamate (R02199, EC 2.6.1.42). Catalysed by branched-chain amino acid aminotransferase: MRB56_19630.

[Leucine biosynthesis, 2-oxoisovalerate => 2-oxoisocaproate (module M00432, complete in this genome)]
1) 3-Methyl-2-oxobutanoic acid + Acetyl-CoA => alpha-Isopropylmalate. alpha-Isopropylmalate + CoA <=> Acetyl-CoA + 3-Methyl-2-oxobutanoic acid + H2O (R01213, EC 2.3.3.13). Catalysed by 2-isopropylmalate synthase: leuA (MRB56_17555), MRB56_19465.
2) alpha-Isopropylmalate <=> (2R,3S)-3-Isopropylmalate. alpha-Isopropylmalate <=> 2-Isopropylmaleate + H2O (R03968, EC 4.2.1.33). Catalysed by 3-isopropylmalate/(R)-2-methylmalate dehydratase large subunit: leuC (MRB56_05570), leuC (MRB56_13470); 3-isopropylmalate/(R)-2-methylmalate dehydratase small subunit: leuD (MRB56_05565), leuD (MRB56_13465). Then: (2R,3S)-3-Isopropylmalate <=> 2-Isopropylmaleate + H2O (R04001, EC 4.2.1.33). Catalysed by 3-isopropylmalate/(R)-2-methylmalate dehydratase large subunit: leuC; 3-isopropylmalate/(R)-2-methylmalate dehydratase small subunit: leuD.
3) (2R,3S)-3-Isopropylmalate => 4-Methyl-2-oxopentanoate. (2R,3S)-3-Isopropylmalate + NAD+ <=> (2S)-2-Isopropyl-3-oxosuccinate + NADH + H+ (R04426, EC 1.1.1.85). Catalysed by 3-isopropylmalate dehydrogenase: leuB (MRB56_13460). Then: 4-Methyl-2-oxopentanoate + CO2 <=> (2S)-2-Isopropyl-3-oxosuccinate (R01652). Non-enzymatic.

[Isoleucine biosynthesis, pyruvate => 2-oxobutanoate (module M00535, partly present)]
1) Pyruvate => (R)-2-Methylmalate. Reaction R07399. No gene is listed for this step.
2) (R)-2-Methylmalate => 2-Methylmaleate. (R)-2-Methylmalate <=> 2-Methylmaleate + H2O (R03896, EC 4.2.1.35). Catalysed by 3-isopropylmalate/(R)-2-methylmalate dehydratase large subunit: leuC; 3-isopropylmalate/(R)-2-methylmalate dehydratase small subunit: leuD.
3) 2-Methylmaleate => D-erythro-3-Methylmalate. 2-Methylmaleate + H2O <=> D-erythro-3-Methylmalate (R03898, EC 4.2.1.35). Catalysed by 3-isopropylmalate/(R)-2-methylmalate dehydratase large subunit: leuC; 3-isopropylmalate/(R)-2-methylmalate dehydratase small subunit: leuD.
4) D-erythro-3-Methylmalate => 2-Oxobutanoate. 2-Oxobutanoate + CO2 + NADH + H+ <=> D-erythro-3-Methylmalate + NAD+ (R00994, EC 1.1.1.85). Catalysed by 3-isopropylmalate dehydrogenase: leuB.

[Further reactions]
L-Threonine => 2-Oxobutanoate. L-Threonine <=> 2-Oxobutanoate + Ammonia (R00996, EC 4.3.1.19). Catalysed by threonine dehydratase: ilvA (MRB56_00115), eutB (MRB56_05125), MRB56_06200.
3-Methyl-2-oxobutanoic acid <=> L-Valine. L-Valine + Pyruvate <=> 3-Methyl-2-oxobutanoic acid + L-Alanine (R01215, EC 2.6.1.66). Catalysed by alanine-synthesizing transaminase: MRB56_16515.
L-Leucine <=> 4-Methyl-2-oxopentanoate. L-Leucine + 2-Oxoglutarate <=> 4-Methyl-2-oxopentanoate + L-Glutamate (R01090, EC 2.6.1.42). Catalysed by branched-chain amino acid aminotransferase: MRB56_19630.

[Modules complete in this genome]
Valine/isoleucine biosynthesis, pyruvate => valine / 2-oxobutanoate => isoleucine (M00019)
Isoleucine biosynthesis, threonine => 2-oxobutanoate => isoleucine (M00570)
Leucine biosynthesis, 2-oxoisovalerate => 2-oxoisocaproate (M00432)
